7-cyano-7-deazaguanine biosynthesis in Prevotella histicola F0411

Class: Purine metabolism. Proteins placed by automatic annotation (unreviewed entries).

Member: 7-cyano-7-deazaguanine synthase (EC 6.3.4.20). Genes: queC (HMPREF9138_01271, G6AGS5)
  7-carboxy-7-carbaguanine + NH4(+) + 2 ATP = 7-cyano-7-carbaguanine + 2 AMP + 2 diphosphate + 2 H(+) [RHEA:27982]
